One subsystem of Gut microbiome atlas model msp_1826, a genome-scale metabolic model of unclassified Barnesiellaceae (metagenomic species pangenome msp_1826): 3 reactions.
The model file names no subsystems; reactions are grouped by the subsystem or pathway that their identifiers have in BiGG, VMH, KEGG or MetaCyc, so a group may be only a fragment of its pathway.

- NADPH + H+ + Retinal → NADP + Retinol in the cytosol. retinol: NADP+ oxidoreductase (EC 1.1.1.-, 1.1.1.300), no gene assigned.
- NADPH + H+ + 11-cis-Retinal → NADP + 11-cis-Retinol in the cytosol. 11-cis-retinol: NADP+ oxidoreductase (EC 1.1.1.-), no gene assigned.
- NADP + 9-cis-Retinol ⇌ NADPH + H+ + 9-cis-Retinal in the cytosol. rxn11894 (EC 1.1.1.-), no gene assigned.

Subsystem: Retinol metabolism